Organism: Alcanivorax profundi. Proteins placed by automatic annotation (unreviewed entries).

Member: D-alanine--D-alanine ligase (EC 6.3.2.4). Genes: ddl (D4A39_13355, A0A418XVP4)
  2 D-alanine + ATP = D-alanyl-D-alanine + ADP + phosphate + H(+) [RHEA:11224]
Member: UDP-N-acetylmuramate dehydrogenase (EC 1.3.1.98). Genes: murB (D4A39_02545, A0A418Y2I4)
  UDP-N-acetyl-alpha-D-muramate + NADP(+) = UDP-N-acetyl-3-O-(1-carboxyvinyl)-alpha-D-glucosamine + NADPH + H(+) [RHEA:12248]
Member: glutamate racemase (EC 5.1.1.3). Genes: murI (D4A39_10430, A0A418XWF0)
  L-glutamate = D-glutamate [RHEA:12813]
Member: UDP-N-acetylmuramoyl-L-alanine--D-glutamate ligase (EC 6.3.2.9). Genes: murD (D4A39_13375, A0A418XVN7)
  UDP-N-acetyl-alpha-D-muramoyl-L-alanine + D-glutamate + ATP = UDP-N-acetyl-alpha-D-muramoyl-L-alanyl-D-glutamate + ADP + phosphate + H(+) [RHEA:16429]
Member: UDP-N-acetylglucosamine 1-carboxyvinyltransferase (EC 2.5.1.7). Genes: murA (D4A39_13565, A0A418XVU0)
  phosphoenolpyruvate + UDP-N-acetyl-alpha-D-glucosamine = UDP-N-acetyl-3-O-(1-carboxyvinyl)-alpha-D-glucosamine + phosphate [RHEA:18681]
Member: UDP-N-acetylmuramate--L-alanine ligase (EC 6.3.2.8). Genes: murC (D4A39_13360, A0A418XVQ6)
  UDP-N-acetyl-alpha-D-muramate + L-alanine + ATP = UDP-N-acetyl-alpha-D-muramoyl-L-alanine + ADP + phosphate + H(+) [RHEA:23372]
Member: UDP-N-acetylmuramoyl-L-alanyl-D-glutamate--2,6-diaminopimelate ligase (EC 6.3.2.13). Genes: murE (D4A39_13390, A0A418XVN6)
  UDP-N-acetyl-alpha-D-muramoyl-L-alanyl-D-glutamate + meso-2,6-diaminopimelate + ATP = UDP-N-acetyl-alpha-D-muramoyl-L-alanyl-gamma-D-glutamyl-meso-2,6-diaminopimelate + ADP + phosphate + H(+) [RHEA:23676]
Member: peptidoglycan glycosyltransferase (EC 2.4.99.28). Genes: mrcB (D4A39_15060, A0A418XV42), ftsW (D4A39_13370, A0A418XVN8), rodA (D4A39_10610, A0A418XWI3), pbpC (D4A39_12385, A0A418XXM7), D4A39_05645 (A0A418XY75)
  [GlcNAc-(1->4)-Mur2Ac(oyl-L-Ala-gamma-D-Glu-L-Lys-D-Ala-D-Ala)](n)-di-trans,octa-cis-undecaprenyl diphosphate + beta-D-GlcNAc-(1->4)-Mur2Ac(oyl-L-Ala-gamma-D-Glu-L-Lys-D-Ala-D-Ala)-di-trans,octa-cis-undecaprenyl diphosphate = [GlcNAc-(1->4)-Mur2Ac(oyl-L-Ala-gamma-D-Glu-L-Lys-D-Ala-D-Ala)](n+1)-di-trans,octa-cis-undecaprenyl diphosphate + di-trans,octa-cis-undecaprenyl diphosphate + H(+) [RHEA:23708]
Member: UDP-N-acetylmuramoyl-tripeptide--D-alanyl-D-alanine ligase (EC 6.3.2.10). Genes: murF (D4A39_13385, A0A418XVP3)
  D-alanyl-D-alanine + UDP-N-acetyl-alpha-D-muramoyl-L-alanyl-gamma-D-glutamyl-meso-2,6-diaminopimelate + ATP = UDP-N-acetyl-alpha-D-muramoyl-L-alanyl-gamma-D-glutamyl-meso-2,6-diaminopimeloyl-D-alanyl-D-alanine + ADP + phosphate + H(+) [RHEA:28374]
Member: phospho-N-acetylmuramoyl-pentapeptide-transferase (EC 2.7.8.13). Genes: mraY (D4A39_13380, A0A418XVN9)
  UDP-N-acetyl-alpha-D-muramoyl-L-alanyl-gamma-D-glutamyl-meso-2,6-diaminopimeloyl-D-alanyl-D-alanine + di-trans,octa-cis-undecaprenyl phosphate = di-trans,octa-cis-undecaprenyl diphospho-N-acetyl-alpha-D-muramoyl-L-alanyl-D-glutamyl-meso-2,6-diaminopimeloyl-D-alanyl-D-alanine + UMP [RHEA:28386]
Member: undecaprenyldiphospho-muramoylpentapeptide beta-N-acetylglucosaminyltransferase (EC 2.4.1.227). Genes: murG (D4A39_13365, A0A418XVP5)
  di-trans,octa-cis-undecaprenyl diphospho-N-acetyl-alpha-D-muramoyl-L-alanyl-D-glutamyl-meso-2,6-diaminopimeloyl-D-alanyl-D-alanine + UDP-N-acetyl-alpha-D-glucosamine = di-trans,octa-cis-undecaprenyl diphospho-[N-acetyl-alpha-D-glucosaminyl-(1->4)]-N-acetyl-alpha-D-muramoyl-L-alanyl-D-glutamyl-meso-2,6-diaminopimeloyl-D-alanyl-D-alanine + UDP + H(+) [RHEA:31227]
Other members. Genes: murJ (D4A39_16000, A0A418XTJ4), ftsI (D4A39_13395, A0A418XVP2), D4A39_10595 (A0A418XWH8), mrdA (D4A39_10615, A0A418XWI0), D4A39_02100 (A0A418Y2A0)

Pathway: peptidoglycan biosynthesis (cell wall biogenesis) in Alcanivorax profundi.
